FMN biosynthesis in Chlorobium limicola

Class: Cofactor biosynthesis. Proteins placed by automatic annotation (unreviewed entries).

Sub-pathway: FMN from riboflavin (ATP route)
Step 1 of 1: riboflavin kinase (EC 2.7.1.26); FAD synthase (EC 2.7.7.2). Genes: ASB62_01360 (A0A101JU61)
  riboflavin + ATP = FMN + ADP + H(+) [RHEA:14357]
  FMN + ATP + H(+) = FAD + diphosphate [RHEA:17237]
